A KEGG organism pathway
Organism: Phreatobacter cathodiphilus (Prokaryotes > Bacteria > Alphaproteobacteria > Phreatobacter)
Derived from the reference map by orthology, which does not show that the pathway is active here.

Interactions and regulation (reference wiring, genes placed by orthology):
  Key: -> activation, -| inhibition, => induced expression, =| repressed expression, --- binding, -+- dissociation, ..> indirect effect, -/- lost interaction, ... state change.
  C6569_03420 [oxa] -| beta-Lactam antibiotics
  beta-Lactam antibiotics -| C6569_02570 [mrcA]/C6569_04585 [mrcA]/C6569_14960 [mrcA]; C6569_00510 [ftsI]; the complex of C6569_06820 [acrB] group (C6569_06820 [acrB], C6569_08485 [acrB], C6569_12555 [acrB], C6569_16210 [acrB]) + C6569_06825 [acrA] group (C6569_06825 [acrA], C6569_08490 [acrA], C6569_12560 [acrA], C6569_16215 [acrA]) + C6569_08285 [tolC]
  beta-Lactam antibiotics -> C6569_14915 [ampG] (indirect effect)
  C6569_14915 [ampG] -> C6569_08220 [nagZ] (indirect effect)

Genes:
  C6569_14915: MFS transporter [K08218]
  C6569_08220: beta-N-acetylhexosaminidase [K01207; EC 3.2.1.52]
  C6569_06825: efflux RND transporter periplasmic adaptor subunit [K03585]
  C6569_08490: efflux transporter periplasmic adaptor subunit [K03585]
  C6569_12560: efflux transporter periplasmic adaptor subunit [K03585]
  C6569_16215: efflux transporter periplasmic adaptor subunit [K03585]
  C6569_06820: ABC transporter permease [K18138]
  C6569_08485: multidrug transporter AcrB [K18138]
  C6569_12555: multidrug transporter AcrB [K18138]
  C6569_16210: multidrug efflux RND transporter permease subunit [K18138]
  C6569_08285: channel protein TolC [K12340]
  C6569_02570: penicillin-binding protein [K05366; EC 2.4.99.28, 3.4.16.4]
  C6569_04585: penicillin-binding protein [K05366; EC 2.4.99.28, 3.4.16.4]
  C6569_14960: penicillin-binding protein [K05366; EC 2.4.99.28, 3.4.16.4]
  C6569_00510: penicillin-binding protein [K03587; EC 3.4.16.4]
  C6569_03420: class D beta-lactamase [K17838; EC 3.5.2.6]

The pathway described above: beta-Lactam resistance - Phreatobacter cathodiphilus
KEGG pathway phr01501
Class: Human Diseases > Drug resistance: antimicrobial
